A KEGG organism pathway
Organism: Colletotrichum higginsianum (Eukaryotes > Fungi > Ascomycetes > Sordariomycetes)
The steps and any description are KEGG's general ones. This genome's genes are matched to them by orthology.
Only part of this genome's gene assignments is listed here.

Reaction sequence 1 (genes listed for only part of it):
1. Geranylgeranyl diphosphate => Prephytoene diphosphate. 2 Geranylgeranyl diphosphate <=> Diphosphate + Prephytoene diphosphate (R02065, EC 2.5.1.32). Catalysed by 15-cis-phytoene synthase / lycopene beta-cyclase: CH63R_07462.
2. Prephytoene diphosphate => 15-cis-Phytoene. Prephytoene diphosphate <=> Diphosphate + 15-cis-Phytoene (R04218, EC 2.5.1.32). Catalysed by 15-cis-phytoene synthase / lycopene beta-cyclase: CH63R_07462.
3. 15-cis-Phytoene => 15,9'-dicis-Phytofluene. Reaction R09653.
4. 15,9'-dicis-Phytofluene => 9,15,9'-tricis-zeta-Carotene. Reaction R09654.
5. 9,15,9'-tricis-zeta-Carotene => 9,9'-dicis-zeta-Carotene. Reaction R09655.
6. 9,9'-dicis-zeta-Carotene => 7,9,9'-tricis-Neurosporene. Reaction R09656.
7. 7,9,9'-tricis-Neurosporene => 7,9,7',9'-tetracis-Lycopene. Reaction R09658.
8. 7,9,7',9'-tetracis-Lycopene => Lycopene. Reaction R07512.
9. From the product of step 2: 15-cis-Phytoene => all-trans-Phytofluene. 15-cis-Phytoene + Acceptor <=> all-trans-Phytofluene + Reduced acceptor (R09692, EC 1.3.99.30). Catalysed by phytoene desaturase (3,4-didehydrolycopene-forming): CH63R_07461.
10. all-trans-Phytofluene => all-trans-zeta-Carotene. all-trans-Phytofluene + Acceptor <=> all-trans-zeta-Carotene + Reduced acceptor (R04787, EC 1.3.99.30). Catalysed by phytoene desaturase (3,4-didehydrolycopene-forming): CH63R_07461.
11. all-trans-zeta-Carotene => all-trans-Neurosporene. all-trans-zeta-Carotene + Reduced acceptor + Oxygen <=> all-trans-Neurosporene + 2 H2O + Acceptor (R04798, EC 1.3.99.30). Catalysed by phytoene desaturase (3,4-didehydrolycopene-forming): CH63R_07461.
12. all-trans-Neurosporene => Lycopene. all-trans-Neurosporene + Reduced acceptor + Oxygen <=> Lycopene + Acceptor + 2 H2O (R04800, EC 1.3.99.30). Catalysed by phytoene desaturase (3,4-didehydrolycopene-forming): CH63R_07461.

Reaction sequence 2:
1. Lycopene => 3,4-Dehydrolycopene. Lycopene + Reduced acceptor + Oxygen <=> 3,4-Dehydrolycopene + Acceptor + H2O (R07518, EC 1.3.99.30). Catalysed by phytoene desaturase (3,4-didehydrolycopene-forming): CH63R_07461.
2. 3,4-Dehydrolycopene <=> Torulene (R10508, EC 5.5.1.19). Catalysed by 15-cis-phytoene synthase / lycopene beta-cyclase: CH63R_07462.
3. Torulene => 4'-Apo-beta,psi-caroten-4'-al. Torulene + Oxygen <=> 4'-Apo-beta,psi-caroten-4'-al + 3-Methyl-2-butenal (R09782, EC 1.13.11.59). Catalysed by torulene dioxygenase: CH63R_09466.
4. 4'-Apo-beta,psi-caroten-4'-al => Neurosporaxanthin. 4'-Apo-beta,psi-caroten-4'-al + NAD+ + H2O <=> Neurosporaxanthin + NADH + H+ (R09783, EC 1.2.1.82). Catalysed by beta-apo-4'-carotenal oxygenase: CH63R_09346.

Further reactions:
  Lycopene <=> gamma-Carotene (R05341, EC 5.5.1.19). Catalysed by 15-cis-phytoene synthase / lycopene beta-cyclase: CH63R_07462.
  gamma-Carotene <=> beta-Carotene (R03824, EC 5.5.1.19). Catalysed by 15-cis-phytoene synthase / lycopene beta-cyclase: CH63R_07462.
  Prephytoene diphosphate => 15-cis-Phytoene. Prephytoene diphosphate <=> all-trans-Phytoene + Diphosphate (R07270, EC 2.5.1.32). Catalysed by 15-cis-phytoene synthase / lycopene beta-cyclase: CH63R_07462.

The pathway described above: Carotenoid biosynthesis - Colletotrichum higginsianum
KEGG pathway chig00906
Class: Metabolism > Metabolism of terpenoids and polyketides

Modules complete in this genome:
  Lycopene biosynthesis, geranylgeranyl-PP => lycopene (M00097)
  Neurosporaxanthin biosynthesis, fungi, lycopene => neurosporaxanthin (M01042)
